Organism: Calamus simplicifolius
Source: MapMan bin assignment (PLAZA 5.0)

Genes assigned to this bin (1):
- CALSI_Maker00046685

MapMan bin: Amino acid metabolism > biosynthesis > glutamate family > histidine > phosphoribosyl-formimino-AICAR-phosphate isomerase
Identifier: 4.1.1.2.4
Parent bin: Amino acid metabolism > biosynthesis > glutamate family > histidine
